Hydrolases: acting on acid anhydrides (EC 3.6) in the metabolic network rhea_PENRW of Penicillium rubens (strain ATCC 28089 / DSM 1075 / NRRL 1951 / Wisconsin 54-1255) (Penicillium chrysogenum)

- GDP + H(+) + phosphate <=> GTP + H2O [generic compartment 1]. Genes: Pc13g15180. EC 3.6.5.n1, 3.6.5.4, 3.6.5.2, 3.6.5.3
